Organism: Ovis aries

Ligands in cell-cell communication lists:
1. DSG1: listed by ConnectomeDB2025; inferred from the human pair; PMID 27298358
2. DSG2: listed by ConnectomeDB2025; inferred from the human pair; PMID 27298358
3. DSG3: listed by ConnectomeDB2025; inferred from the human pair; PMID 27298358
4. DSG4: listed by ConnectomeDB2025; inferred from the human pair; PMID 27298358

Receptor: DSC1